A KEGG organism pathway
Organism: Arvicanthis niloticus (African grass rat) (Eukaryotes > Animals > Mammals > Rodents)
Derived from the reference map by orthology, which does not show that the pathway is active here.

[Reactions]
- UDP-alpha-D-galactose + Procollagen 5-hydroxy-L-lysine <=> UDP + 5-(D-Galactosyloxy)-L-lysine-procollagen (R03380, EC 2.4.1.50). Catalysed by collagen beta-1,O-galactosyltransferase: Colgalt2 (117715977), Colgalt1 (117721500); lysyl hydroxylase/galactosyltransferase/glucosyltransferase: Plod3 (117697873), Plod3 (143437933).
- UDP-glucose + 5-(D-Galactosyloxy)-L-lysine-procollagen <=> UDP + 1,2-D-Glucosyl-5-D-(galactosyloxy)-L-lysine-procollagen (R04491, EC 2.4.1.66). Catalysed by lysyl hydroxylase/galactosyltransferase/glucosyltransferase: Plod3.
- UDP-N-acetyl-D-galactosamine + [Protein]-L-serine <=> UDP + Tn antigen (R05907, EC 2.4.1.41). Catalysed by polypeptide N-acetylgalactosaminyltransferase: 117696821, Galnt16 (117697376), Galnt9 (117697655), Galnt17 (117697963), Galnt3 (117703066), Galnt13 (117703507), Galnt5 (117703791), Galnt15 (117705872), Galnt12 (117708168), Galnt10 (117710452), Galnt18 (117716133), Galnt14 (117717298), Galnt6 (117719375), Galnt1 (117719668), Galnt11 (117720402), Galntl5 (117720736), Galnt7 (117721662), Galntl6 (117721883), Galnt2 (117723030), Galnt4 (143436127), Galnt16 (143437038), Galnt9 (143437537), Galnt17 (143437859).
- UDP-D-galactose + Tn antigen <=> UDP + Thomsen-Friedenreich antigen (R05908, EC 2.4.1.122). Catalysed by glycoprotein-N-acetylgalactosamine 3-beta-galactosyltransferase: C1galt1 (117720557); C1GALT1-specific chaperone 1: C1galt1c1 (117694306), 117713177.
- Dolichyl phosphate D-mannose + [Protein]-L-serine <=> Dolichyl phosphate + G13027 (R07620, EC 2.4.1.109). Catalysed by dolichyl-phosphate-mannose-protein mannosyltransferase: Pomt2 (117697173), Pomt1 (117702936), Pomt2 (143436922).
- UDP-D-xylose + G13051 <=> UDP + G03532 (R09290, EC 2.4.2.42). Catalysed by UDP-D-xylose:beta-D-glucoside alpha-1,3-D-xylosyltransferase: Gxylt2 (117715334), Gxylt1 (117719048).
- GDP-L-fucose + [Protein]-L-serine <=> GDP + G13052 (R09295, EC 2.4.1.221). Catalysed by peptide-O-fucosyltransferase: Pofut1 (117702580), Pofut2 (117724791).
- UDP-N-acetyl-D-glucosamine + G13052 <=> UDP + G13053 (R09296, EC 2.4.1.222). Catalysed by fringe: Lfng (117698372), Rfng (117711743), Mfng (117718792), Lfng (143438041).
- CMP-N-acetylneuraminate + G13054 <=> CMP + G05914 (R09297, EC 2.4.3.6). Catalysed by N-acetyllactosaminide alpha-2,3-sialyltransferase (sialyltransferase 6): St3gal3 (117709032).
- CMP-N-acetylneuraminate + G13054 <=> CMP + G10982 (R09298, EC 2.4.3.1). Catalysed by beta-galactoside alpha-2,6-sialyltransferase (sialyltransferase 1): St6gal1 (117717893); beta-galactoside alpha-2,6-sialyltransferase (sialyltransferase 2): St6gal2 (117722546).
- UDP-D-galactose + G13053 <=> UDP + G13054 (R09299, EC 2.4.1.-). Catalysed by beta-1,4-galactosyltransferase 1: B4galt1 (117708230); beta-1,4-galactosyltransferase 2: B4galt2 (117709450); beta-1,4-galactosyltransferase 3: B4galt3 (117721491).
- UDP-N-acetyl-D-glucosamine + [Protein]-L-serine <=> UDP + G12573 (R09304, EC 2.4.1.255). Catalysed by protein O-GlcNAc transferase: Ogt (117695382); EGF domain-specific O-GlcNAc transferase: Eogt (117715517).
- UDP-D-glucose + [Protein]-L-serine <=> UDP + G13051 (R09315, EC 2.4.1.376). Catalysed by EGF-domain serine glucosyl/xylosyltransferase: Poglut1 (117718090).
- UDP-D-glucose + G13052 <=> UDP + G10981 (R09316, EC 2.4.1.-). Catalysed by UDP-glucose:O-linked fucose beta-1,3-glucosyltransferase: B3glct (143438193).
- UDP-D-xylose + G03532 <=> UDP + G10913 (R12637, EC 2.4.2.62). Catalysed by xylosyl alpha-1,3-xylosyltransferase: Xxylt1 (117718117).

[Other genes on the map]
- Pofut3 (117721927): GDP-fucose protein O-fucosyltransferase 3 isoform X3 [K09669; EC 2.4.1.221]
- Pofut4 (117705344): GDP-fucose protein O-fucosyltransferase 4 [K11257; EC 2.4.1.221]

This pathway is Other types of O-glycan biosynthesis - Arvicanthis niloticus (African grass rat).
KEGG pathway anu00514
Class: Metabolism > Glycan biosynthesis and metabolism
